A KEGG organism pathway
Organism: Varunaivibrio sulfuroxidans (Prokaryotes > Bacteria > Alphaproteobacteria > Varunaivibrio)
Genes are placed on KEGG's reference pathway by orthology. The organism may not use every step.

Reactions
- UDP-glucose <=> UDP-glucuronate. UDP-glucose + H2O + 2 NAD+ <=> UDP-glucuronate + 2 NADH + 2 H+ (R00286, EC 1.1.1.22). Catalysed by UDPglucose 6-dehydrogenase: P3M64_01700.
- D-Glucose 1-phosphate => UDP-glucose. UTP + D-Glucose 1-phosphate <=> Diphosphate + UDP-glucose (R00289, EC 2.7.7.9). Catalysed by UTP--glucose-1-phosphate uridylyltransferase: galU (P3M64_01695).
- D-Xylonate <=> 2-Dehydro-3-deoxy-D-xylonate. D-Xylonate <=> 2-Dehydro-3-deoxy-D-xylonate + H2O (R02429, EC 4.2.1.82). Catalysed by xylonate dehydratase: P3M64_04560.
- D-Ribulose 5-phosphate <=> D-Xylulose 5-phosphate (R01529, EC 5.1.3.1). Catalysed by ribulose-phosphate 3-epimerase: rpe (P3M64_02600).

This pathway is Pentose and glucuronate interconversions - Varunaivibrio sulfuroxidans.
KEGG pathway vsu00040
Class: Metabolism > Carbohydrate metabolism
